Cationic antimicrobial peptide (CAMP) resistance - Pseudomonas monteilii SB3078
KEGG pathway pmon01503
Organism: Pseudomonas monteilii SB3078 (Prokaryotes > Bacteria > other Gammaproteobacteria > Pseudomonas)
The steps and any description are KEGG's general ones. This genome's genes are matched to them by orthology.
Class: Human Diseases > Drug resistance: antimicrobial

[Interactions and regulation (reference wiring, genes placed by orthology)]
  C18G peptide activates X969_19710 [phoQ].
  X969_19710 [phoQ] activates X969_19715 [phoP].
  X969_18775 [cpxR] induces expression of X969_23410 [amiABC], X969_20775 [degP], X969_26685 [dsbA] and X969_18965 [PPIA].
  X969_21285 [acrA] group (X969_21285 [acrA], X969_11000 [acrA], X969_21005 [acrA], X969_14015 [acrA]) binds X969_21010 [acrB]/X969_21290 [acrB]/X969_14020 [acrB].
  The complex of X969_21285 [acrA] group + X969_21010 [acrB]/X969_21290 [acrB]/X969_14020 [acrB] binds X969_23540 [tolC]/X969_05130 [tolC].
  X969_04165 [lpxA] activates KDO2-lipid A.

[Genes]
  X969_19710: sensor histidine kinase [K07637; EC 2.7.13.3]
  X969_19715: transcriptional regulator [K07660]
  X969_19295: membrane protein [K03760; EC 2.7.8.43]
  X969_26150: sulfatase [K03760; EC 2.7.8.43]
  X969_18775: chemotaxis protein CheY [K07662]
  X969_23410: N-acetylmuramoyl-L-alanine amidase [K01448; EC 3.5.1.28]
  X969_20775: serine peptidase [K04771; EC 3.4.21.107]
  X969_26685: thiol:disulfide interchange protein [K03673; EC 1.8.4.15]
  X969_18965: peptidyl-prolyl cis-trans isomerase [K03767; EC 5.2.1.8]
  X969_21285: RND transporter [K03585]
  X969_11000: hemolysin D [K03585]
  X969_21005: hemolysin D [K03585]
  X969_14015: RND transporter [K03585]
  X969_21010: multidrug transporter [K18138]
  X969_21290: acriflavine resistance protein B [K18138]
  X969_14020: acriflavine resistance protein B [K18138]
  X969_23540: channel protein TolC [K12340]
  X969_05130: channel protein TolC [K12340]
  X969_04165: UDP-N-acetylglucosamine acyltransferase [K00677; EC 2.3.1.129]
  X969_19645: membrane protein [K14205; EC 2.3.2.3]
